Organism: Durio zibethinus
Source: MapMan bin assignment (PLAZA 5.0)

Component (1):
Duzib177G0512

Component (1):
Duzib138G0111

MapMan bin: DNA damage response > mismatch repair (MMR) > MLH1-PMS1 heterodimer
Identifier: 14.7.2
Parent bin: DNA damage response > mismatch repair (MMR)
Child terms with annotated genes: DNA damage response > mismatch repair (MMR) > MLH1-PMS1 heterodimer > component MLH1 (1); DNA damage response > mismatch repair (MMR) > MLH1-PMS1 heterodimer > component PMS1 (1)
